Tetrahydrofolylpolyglutamate biosynthesis in Ramularia collo-cygni

Class: Cofactor biosynthesis. Proteins placed by automatic annotation (unreviewed entries).

Member: tetrahydrofolate synthase (EC 6.3.2.17). Genes: RCC_02836 (A0A2D3V3D1), RCC_01970 (A0A2D3V3Q1)
  (6S)-5,6,7,8-tetrahydrofolyl-(gamma-L-Glu)(n) + L-glutamate + ATP = (6S)-5,6,7,8-tetrahydrofolyl-(gamma-L-Glu)(n+1) + ADP + phosphate + H(+) [RHEA:10580]
Other members. Genes: RCC_02787 (A0A2D3USY1)
